Fructose and mannose metabolism in Melainabacterium MEL A1
Subsystem of AGORA2 Melainabacterium MEL A1, a genome-scale metabolic model of Melainabacterium MEL A1, version 2.01. It holds 7 reactions and 4 genes.
Reactions are grouped by the subsystem they have in other AGORA2 strains.

reaction | equation | compartment | EC | gene rule | PMID
FBA2: D-Fructose 1-Phosphate D-Glyceraldehyde-3-Phosphate-Lyase | D-Fructose 1-phosphate <=> Dihydroxyacetone phosphate + D-Glyceraldehyde | cytoplasm | 4.1.2.13 | 6666666.50238.peg.821 | -
HEX4: Hexokinase (D-Mannose:ATP) | ATP + D-Mannose => ADP + H+ + D-Mannose 6-phosphate | cytoplasm | 2.7.1.1, 2.7.1.7 | - | -
MAN6PI: Mannose-6-Phosphate Isomerase | D-Mannose 6-phosphate <=> D-Fructose 6-phosphate | cytoplasm | 5.3.1.8 | - | -
PMANM: Phosphomannomutase | D-Mannose 1-phosphate <=> D-Mannose 6-phosphate | cytoplasm | 5.4.2.8 | 6666666.50238.peg.595 or 6666666.50238.peg.244 | -
HEX7: Hexokinase (D-Fructose:ATP) | ATP + D-Fructose => ADP + D-Fructose 6-phosphate + H+ | cytoplasm | 2.7.1.1, 2.7.1.4 | - | -
MAN1PT: mannose-1-phosphate guanylyltransferase | GTP + H+ + D-Mannose 1-phosphate => GDP-alpha-D-mannose(2-) + Diphosphate | cytoplasm | 2.7.7.13 | 6666666.50238.peg.595 | -
MAN1PT2: Mannose-1-Phosphate Guanylyltransferase (GDP) | GDP + H+ + D-Mannose 1-phosphate => GDP-alpha-D-mannose(2-) + phosphate | cytoplasm | 2.7.7.22 | 6666666.50238.peg.1433 | -